EMBL GEMs Desulfotomaculum thermosubterraneum DSM 16057: Fatty acid activation
Organism: Desulfotomaculum thermosubterraneum DSM 16057
3 reactions and 3 genes.
The model file names no subsystems; reactions are grouped by the subsystem or pathway that their identifiers have in BiGG, VMH, KEGG or MetaCyc, so a group may be only a fragment of its pathway.

reaction | equation | compartment | EC | gene rule | PMID
Fatty acid  CoA ligase  hexadecanoate | ATP + CoA + Hexadecanoate (n-C16:0) => AMP + Palmitoyl-CoA (n-C16:0CoA) + Diphosphate | cytosol | 6.2.1.3 | WP_072867297.1 or WP_072867902.1 or WP_072868443.1 | -
Fatty acid  CoA ligase  hexadecenoate | ATP + CoA + Hexadecenoate (n-C16:1) => AMP + Hexadecenoyl-CoA (n-C16:1CoA) + Diphosphate | cytosol | - | WP_072867297.1 or WP_072867902.1 or WP_072868443.1 | -
Fatty acid  CoA ligase  octadecenoate | ATP + CoA + Octadecenoate (n-C18:1) => AMP + Octadecenoyl-CoA (n-C18:1CoA) + Diphosphate | cytosol | - | WP_072867297.1 or WP_072867902.1 or WP_072868443.1 | -